Thiamine diphosphate biosynthesis in Haloechinothrix aidingensis

Class: Cofactor biosynthesis. Proteins placed by automatic annotation (unreviewed entries).

Sub-pathway: 4-amino-2-methyl-5-diphosphomethylpyrimidine from 5-amino-1-(5-phospho-D-ribosyl)imidazole
Step 2 of 3: hydroxymethylpyrimidine kinase (EC 2.7.1.49); phosphooxymethylpyrimidine kinase (EC 2.7.4.7). Genes: thiD (H0B56_19500, A0A838AEK1)
  4-amino-5-hydroxymethyl-2-methylpyrimidine + ATP = 4-amino-2-methyl-5-(phosphooxymethyl)pyrimidine + ADP + H(+) [RHEA:23096]
  4-amino-2-methyl-5-(phosphooxymethyl)pyrimidine + ATP = 4-amino-2-methyl-5-(diphosphooxymethyl)pyrimidine + ADP [RHEA:19893]

Sub-pathway: thiamine phosphate from 4-amino-2-methyl-5-diphosphomethylpyrimidine and 4-methyl-5-(2-phosphoethyl)-thiazole
Step 1 of 1: thiamine phosphate synthase (EC 2.5.1.3). Genes: thiE (H0B56_19525, A0A838AEW0)
  2-(2-carboxy-4-methylthiazol-5-yl)ethyl phosphate + 4-amino-2-methyl-5-(diphosphooxymethyl)pyrimidine + 2 H(+) = thiamine phosphate + CO2 + diphosphate [RHEA:47848]
  4-methyl-5-(2-phosphooxyethyl)-thiazole + 4-amino-2-methyl-5-(diphosphooxymethyl)pyrimidine + H(+) = thiamine phosphate + diphosphate [RHEA:22328]
  2-[(2R,5Z)-2-carboxy-4-methylthiazol-5(2H)-ylidene]ethyl phosphate + 4-amino-2-methyl-5-(diphosphooxymethyl)pyrimidine + 2 H(+) = thiamine phosphate + CO2 + diphosphate [RHEA:47844]

Sub-pathway: thiamine diphosphate from thiamine phosphate
Step 1 of 1: thiamine-phosphate kinase (EC 2.7.4.16). Genes: thiL (H0B56_05390, A0A838A8Z9)
  thiamine phosphate + ATP = thiamine diphosphate + ADP [RHEA:15913]

Not placed at a step:
Member: glycine oxidase (EC 1.4.3.19). Genes: thiO (H0B56_19520, A0A838AEW4)
  glycine + O2 + H2O = glyoxylate + H2O2 + NH4(+) [RHEA:11532]
Member: tRNA uracil 4-sulfurtransferase (EC 2.8.1.4). Genes: thiI (H0B56_15260, A0A838ACL5)
  [ThiI sulfur-carrier protein]-S-sulfanyl-L-cysteine + a uridine in tRNA + 2 reduced [2Fe-2S]-[ferredoxin] + ATP + H(+) = [ThiI sulfur-carrier protein]-L-cysteine + a 4-thiouridine in tRNA + 2 oxidized [2Fe-2S]-[ferredoxin] + AMP + diphosphate [RHEA:24176]
  [ThiS sulfur-carrier protein]-C-terminal Gly-Gly-AMP + S-sulfanyl-L-cysteinyl-[cysteine desulfurase] + AH2 = [ThiS sulfur-carrier protein]-C-terminal-Gly-aminoethanethioate + L-cysteinyl-[cysteine desulfurase] + A + AMP + 2 H(+) [RHEA:43340]
Member: phosphomethylpyrimidine synthase (EC 4.1.99.17). Genes: thiC (H0B56_19495, A0A838AF06)
  5-amino-1-(5-phospho-beta-D-ribosyl)imidazole + S-adenosyl-L-methionine = 4-amino-2-methyl-5-(phosphooxymethyl)pyrimidine + CO + 5'-deoxyadenosine + formate + L-methionine + 3 H(+) [RHEA:24840]
Member: thiazole synthase (EC 2.8.1.10). Genes: thiG (H0B56_19510, A0A838AF38)
  [ThiS sulfur-carrier protein]-C-terminal-Gly-aminoethanethioate + 2-iminoacetate + 1-deoxy-D-xylulose 5-phosphate = [ThiS sulfur-carrier protein]-C-terminal Gly-Gly + 2-[(2R,5Z)-2-carboxy-4-methylthiazol-5(2H)-ylidene]ethyl phosphate + 2 H2O + H(+) [RHEA:26297]
Member: aminopyrimidine aminohydrolase (EC 3.5.99.2). Genes: tenA (H0B56_01330, A0A838A3P9)
  4-amino-5-aminomethyl-2-methylpyrimidine + H2O = 4-amino-5-hydroxymethyl-2-methylpyrimidine + NH4(+) [RHEA:31799]
  thiamine + H2O = 5-(2-hydroxyethyl)-4-methylthiazole + 4-amino-5-hydroxymethyl-2-methylpyrimidine + H(+) [RHEA:17509]
